A KEGG organism pathway
Organism: Kaistella faecalis (Prokaryotes > Bacteria > Bacteroidota > Kaistella)
Projected from a reference pathway through KEGG orthologs, so not all of it need apply to this organism.

Genes
LL667_07980: undecaprenyl/decaprenyl-phosphate alpha-N-acetylglucosaminyl 1-phosphate transferase [K02851; EC 2.7.8.33, 2.7.8.35]

Name of this pathway: O-Antigen repeat unit biosynthesis - Kaistella faecalis
KEGG pathway cfae00542
Class: Metabolism > Glycan biosynthesis and metabolism
